Organism: Bos taurus
EC: 4.1.3.4
Copies in the complex: 2

## Function
Key enzyme in ketogenesis (ketone body formation). Terminal step in leucine catabolism. Ketone bodies (beta-hydroxybutyrate, acetoacetate and acetone) are essential as an alternative source of energy to glucose, as lipid precursors and as regulators of metabolism (By similarity).

## Reactions catalysed
3-Hydroxy-3-methylglutaryl-CoA => Acetoacetic acid + Acetyl-CoA
3-Hydroxy-3-methylglutaryl-CoA => Acetyl-CoA
3-Hydroxy-3-methylglutaryl-CoA => Acetoacetic acid

Enzyme or complex: Hydroxymethylglutaryl-CoA lyase, mitochondrial (HMGCL, UniProt Q148J2)